2885351.3 (emmamglass/ProbioticsAndWomensHealth), a genome-scale metabolic model of Hominisplanchenecus faecis: subsystems with one or two reactions
The model file names no subsystems; reactions are grouped by the subsystem or pathway that their identifiers have in BiGG, VMH, KEGG or MetaCyc, so a group may be only a fragment of its pathway.
The model names genes by KEGG entries, such as erm:EYR00_13345. These are probably homologs, not this organism's own genes.

Glycosphingolipid biosynthesis - ganglio series
1. N-Acetyl-D-galactosaminyl-(N-acetylneuraminyl)-D-galactosyl-D- glucosylceramide N-acetylhexosaminohydrolase, EC 3.2.1.52
   GM2 + H2O <=> N-Acetyl-beta-D-galactosamine + GM3  (cytosol)
   Genes: erm:EYR00_13345 or csep:CP523_12390 or bwd:CT694_32455 or smb:smi_1537 or vig:BKP57_05100 or pmuc:ING2E5A_2261

lactose degradation II
1. 3-Ketolactose Hydrolase, EC 3.2.1.23
   3-Ketolactose + H2O <=> beta-D-Glucose + 3-Keto-beta-D-galactose  (cytosol)
   Genes: paef:R50345_09845 or tep:TepRe1_0750 or bbf:BBB_0459 or vhl:BME96_15610 or cfus:CYFUS_001907 or alus:STSP2_02529 or cpf:CPF_1474 or erm:EYR00_12600 or bbp:BBPR_0482 or nmk:CHR53_25525

Fatty Acid Degradation
1. Aldehyde:NAD+ oxidoreductase, EC 1.2.1.3, 1.2.1.5
   RCHO + H2O + NAD <=> Fatty acid + NADH + 2 H+  (cytosol)
   Genes: rum:CK1_37570
2. Probable Enoyl-Coa Hydratase/Isomerase, EC 4.2.1.-, 4.2.1.17, 4.2.1.55
   Crotonyl-CoA + H2O <=> (S)-3-Hydroxybutyryl-CoA  (cytosol)
   Genes: dex:HWD60_13890

Limonene and pinene degradation
1. Aldehyde:NAD+ oxidoreductase, EC 1.2.1.3
   Perillaldehyde + H2O + NAD <=> Perillic acid + NADH + 2 H+  (cytosol)
   Genes: rum:CK1_37570
2. 4-isopropenyl-7-methyloxepan-2-one lactonohydrolase, EC 3.1.1.83
   (4S,7R)-4-Isopropenyl-7-methyl-2-oxo-oxepanone + H2O => (3S)-6-Hydroxy-3-isopropenyl-heptanoate + H+  (cytosol)
   Genes: lmoi:VV02_16325

Ascorbate and aldarate metabolism
1. D-Glucuronolactone:NAD+ oxidoreductase, EC 1.2.1.3
   Glucurone + 2 H2O + NAD <=> D-Glucarate + NADH + 3 H+  (cytosol)
   Genes: rum:CK1_37570

molybdenum cofactor biosynthesis
1. ATP:molybdopterin adenylyltransferase, EC 2.7.7.75
   Molybdopterin + ATP <=> 5'-O-{[({[(5aR,8R,9aR)-2-amino-4-oxo-6-sulfanyl-7-sulfido-3,5,5a,8,9a,10-hexahydro-4H-pyrano[3,2-g]pteridin-8-yl]methoxy}phosphinato)oxy]phosphinato}adenosine + PPi  (cytosol)
   Genes: rpne:NCTC8284_03738 or ere:EUBREC_3167 or ehl:EHLA_1733
2. Adenylyl-Molybdopterin:Molybdate Molybdate Transferase (Amp-Forming), EC 2.10.1.1
   Molybdate + H+ + 5'-O-{[({[(5aR,8R,9aR)-2-amino-4-oxo-6-sulfanyl-7-sulfido-3,5,5a,8,9a,10-hexahydro-4H-pyrano[3,2-g]pteridin-8-yl]methoxy}phosphinato)oxy]phosphinato}adenosine <=> Mo-molybdopterin + H2O + AMP  (cytosol)
   Genes: iva:Isova_2221 or aai:AARI_04680

Cyanoamino acid metabolism
1. (R)-Prunasin beta-D-glucohydrolase, EC 3.2.1.118
   H2O + (R)-Prunasin <=> Mandelonitrile + ALPHA-D-GLUCOSE  (cytosol)
   Genes: blab:EYS05_08980 or bhu:bhn_III062 or sfk:KY5_7011 or noa:BKM31_32915 or rob:CK5_19840 or csr:Cspa_c47760
2. amygdalin beta-glucosidase, EC 3.2.1.117
   (R)-Prunasin + ALPHA-D-GLUCOSE <=> (R)-Amygdalin + H2O  (cytosol)
   Genes: blab:EYS05_08980 or bhu:bhn_III062 or sfk:KY5_7011 or noa:BKM31_32915 or rob:CK5_19840 or csr:Cspa_c47760

Phenylpropanoid biosynthesis
1. Beta-D-Glucosyl-2-Coumarinate Glucohydrolase, EC 3.2.1.21
   beta-D-Glucosyl-2-coumarinate + H2O <=> 2-Coumarinate + beta-D-Glucose  (cytosol)
   Genes: blab:EYS05_08980 or bhu:bhn_III062 or sfk:KY5_7011 or noa:BKM31_32915 or rob:CK5_19840 or csr:Cspa_c47760
2. S-Adenosyl-L-Methionine:Caffeoyl-Coa 3-O-Methyltransferase, EC 2.1.1.104
   5-Hydroxyferuloyl-CoA + S-Adenosyl-L-methionine <=> Sinapoyl-CoA + S-Adenosyl-homocysteine + H+  (cytosol)
   Genes: bce:BC4378

Biosynthesis of type II polyketide products
1. R09354
   Plicamycin => 4'-keto-mithramycin + 2 H+  (cytosol)
   Genes: ag:CAK50787

Biosynthesis of ansamycins
1. 1-deoxy-1-imino-D-erythrose 4-phosphate synthase, EC 2.2.1.1
   Aminofructose 6-phosphate + ribose-5-phosphate <=> Iminoerythrose 4-phosphate + Sedoheptulose7-phosphate  (cytosol)
   Genes: ere:EUBREC_2459 or csci:HDCHBGLK_01315

Carbon fixation in photosynthetic organisms
1. Transketolase, Putative, EC 2.2.1.1
   D-fructose-6-phosphate + Glyceraldehyde3-phosphate <=> D-Xylulose5-phosphate + D-Erythrose4-phosphate  (cytosol)
   Genes: ere:EUBREC_2459 or csci:HDCHBGLK_01315
2. Sedoheptulose 1,7-Bisphosphate D-Glyceraldehyde-3-Phosphate-Lyase, EC 4.1.2.-, 4.1.2.13
   Glycerone-phosphate + D-Erythrose4-phosphate <=> Sedoheptulose 1,7-bisphosphate  (cytosol)
   Genes: rob:CK5_21960

Taurine and hypotaurine metabolism
1. Acetate Kinase (Ec:2.7.2.1), EC 2.7.2.15
   ATP + Acetate <=> Acetylphosphate + ADP  (cytosol)
   Genes: rix:RO1_22690
2. Acetyl-Coa:Phosphate Acetyltransferase, EC 2.3.1.8
   Phosphate + Acetyl-CoA <=> CoA + Acetylphosphate  (cytosol)
   Genes: rob:CK5_24860

trehalose degradation I (low osmolarity)
1. R06113, EC 3.2.1.122, 3.2.1.93
   H2O + Trehalose 6-phosphate <=> beta-D-Glucose + beta-D-Glucose 6-phosphate  (cytosol)
   Genes: elp:P12B_c3817

Metabolism of xenobiotics by cytochrome P450
1. 1,2-Dihydronaphthalene-1,2-diol dehydrogenase, EC 1.3.1.20
   1,2-Dihydronaphthalene-1,2-diol + NADP => 1,2-Naphthalenediol + NADPH + H+  (cytosol)
   Genes: ppy:PPE_00921

superpathway of seleno-compound metabolism
1. O3-Acetyl-L-serine acetate-lyase (adding hydrogen sulfide), EC 2.5.1.47
   O-Acetyl-L-serine + Selenide <=> Selenocysteine + Acetate  (cytosol)
   Genes: pfla:Pflav_073950 or rob:CK5_24170

citrate lyase activation
1. Atp:3'-Dephospho-Coa 5-Triphosphoribosyltransferase, EC 2.4.2.52, 2.7.8.25
   Dephospho-CoA + ATP <=> 2'-(5''-triphosphoribosyl)-3'-dephospho-CoA + Adenine  (cytosol)
   Genes: auh:AWM75_07060

N-Glycan biosynthesis
1. GDPmannose:dolichyl-phosphate O-beta-D-mannosyltransferase, EC 2.4.1.83
   Dolichyl phosphate + H+ + GDP-mannose <=> Dolichyl phosphate D-mannose + GDP  (cytosol)
   Genes: rmu:RMDY18_10460 or tjr:TherJR_1411

Carbon fixation pathways in prokaryotes
1. 5-Methyltetrahydrofolate:Corrinoid Co-Methyltransferase, EC 2.1.1.-, 2.1.1.258, 2.3.1.169
   Corrinoid + H+ + 5-Methyltetrahydrofolate <=> Methylcorrinoid + Tetrahydrofolate  (cytosol)
   Genes: rum:CK1_12640

Aminoacyl-tRNA biosynthesis
1. Glu-Trna(Gln):L-Glutamine Amido-Ligase(Adp-Forming), EC 6.3.5.7
   Glu-tRNA(Gln) + H2O + ATP + L-Glutamine <=> Gln-tRNA(Gln) + ADP + Phosphate + L-Glutamate + H+  (cytosol)
   Genes: csh:Closa_3355 or rho:RHOM_10065 or rix:RO1_39020
2. Asp-tRNA(Asn):L-glutamine amido-ligase (ADP-forming), EC 6.3.5.6
   Asn-tRNA(Asn) + ADP + Phosphate + L-Glutamate + 2 H+ <=> Asp-tRNA(Asn) + H2O + ATP + L-Glutamine  (cytosol)
   Genes: csh:Closa_3355 or rho:RHOM_10065 or rix:RO1_39020

Phosphonate and phosphinate metabolism
1. N-acetyldemethylphosphinothricin:L-alanine:L-alanine ligase(AMP-forming)
   N-Adpt + H2O + 3 ATP + 2 L-Alanine <=> N-Acetyldemethylphosphinothricin tripeptide + 3 PPi + 3 AMP + 6 H+  (cytosol)
   Genes: ag:CAJ14037

Butirosin and neomycin biosynthesis
1. FMNH2:NAD+ oxidoreductase, EC 1.5.1.-, 1.5.1.29, 1.5.1.39
   NAD + FMNH2 <=> NADH + FMN + H+  (cytosol)
   Genes: pbd:PBOR_29830
2. FMN reductase, EC 1.5.1.-, 1.5.1.29, 1.5.1.38
   NADPH + FMN + H+ <=> NADP + FMNH2  (cytosol)
   Genes: pbd:PBOR_29830

glycerol degradation V
1. Phosphoenolpyruvate:glycerone phosphotransferase, EC 2.7.1.121
   Glycerone + Phosphoenolpyruvate => Pyruvate + Glycerone-phosphate  (cytosol)
   Genes: arca:HC352_05765

Biotin metabolism
1. Biotin:CoA ligase (AMP-forming), EC 6.2.1.11, 6.3.4.10, 6.3.4.11
   BIOT + ATP => Biotinyl-5-AMP + PPi  (cytosol)
   Genes: wci:WS105_0555 or rgn:RGna_12860
2. Biotinyl-5'-AMP:apo-[carboxylase] ligase (AMP-forming), EC 6.3.4.10, 6.3.4.11, 6.3.4.15
   Apo-[carboxylase] + Biotinyl-5-AMP <=> AMP + 2 H+ + Holo-[carboxylase]  (cytosol)
   Genes: wci:WS105_0555 or rgn:RGna_12860

Biosynthesis of unsaturated fatty acids
1. rxn07573, EC 1.1.1.-
   3-Oxostearoyl-CoA + NADPH + H+ <=> 3-Hydroxystearoyl-CoA + NADP  (cytosol)
   Genes: bhan:CGC63_10800

Fluorobenzoate degradation
1. 5-fluoromuconolactone lactonohydrolase, EC 3.1.1.45
   5-Fluoromuconolactone + H2O <=> F- + 2 H+ + Maleylacetate  (cytosol)
   Genes: lgl:AO203_08880
2. 4-fluoromuconolactone lactonohydrolase, EC 3.1.1.45
   4-Fluoromuconolactone + H2O <=> 2 H+ + F- + Maleylacetate  (cytosol)
   Genes: lgl:AO203_08880

Toluene degradation
1. Dienelactone Hydrolase, EC 3.1.1.45
   2-Chloro-5-methyl-cis-dienelactone + H2O <=> 2-Chloro-5-methylmaleylacetate + H+  (cytosol)
   Genes: lgl:AO203_08880
2. Dienelactone Hydrolase, EC 3.1.1.45
   3-Chloro-2-methylmaleylacetate + H+ => 3-Chloro-2-methyldienelactone + H2O  (cytosol)
   Genes: lgl:AO203_08880

Styrene degradation
1. Acrylamidase, EC 3.5.1.4
   Acrylamide + H2O => Acrylate + NH3  (cytosol)
   Genes: lagg:B0E33_10030 or vei:Veis_0353

Retinol metabolism
1. Retinol Dehydrogenase, EC 1.1.1.1, 1.1.1.105
   Retinol + NAD <=> Retinal + NADH + H+  (cytosol)
   Genes: adi:B5T_04430

unsaturated, even numbered fatty acid beta-oxidation
1. Atech2, EC 4.2.1.119, 4.2.1.17, 4.2.1.55
   3-Hydroxybutanoyl-CoA <=> H2O + Crotonyl-CoA  (cytosol)
   Genes: dex:HWD60_13890

Steroid hormone biosynthesis
1. Estrone 3-sulfate sulfohydrolase, EC 3.1.6.1, 3.1.6.2
   Estrone 3-sulfate + H2O => Estrone + Sulfate + H+  (cytosol)
   Genes: vir:X953_15095

Caprolactam degradation
1. epsilon-Caprolactone lactonohydrolase, EC 3.1.1.-, 3.1.1.17
   2-Oxepanone + H2O => 6-Hydroxyhexanoate + H+  (cytosol)
   Genes: lmoi:VV02_16325

nitrite-dependent anaerobic methane oxidation
1. R09996
   2 NO <=> O2 + N2  (cytosol)

Bisphenol degradation
1. 4-Hydroxyphenylacetate Hydrolase, EC 3.1.1.-, 3.1.1.2
   4-Hydroxyphenylacetate + H2O <=> Quinol + Acetate  (cytosol)

rubber biosynthesis
1. Farnesyl Diphosphate:Isopentenyl Diphosphate Farnesyl Cistransferase, EC 2.5.1.-
   Isopentenyldiphosphate + Farnesyldiphosphate => trans,trans,cis-Geranylgeranyl diphosphate + PPi + H+  (cytosol)

nitrate reduction I (denitrification)
1. Trans-Rxn0-239.Cp
   Nitrite [extracellular] + Nitrate [extracellular] <=> Nitrate [cytosol] + Nitrite [cytosol]

L-methionine biosynthesis IV (archaea)
1. rxn41427_c, EC 2.8.1.m
   2 Reduced-ferredoxins + 3 H+ + H2S + L-Aspartate4-semialdehyde <=> 2 Oxidized-ferredoxins + H2O + Homocysteine  (cytosol)

poly(ribitol phosphate) wall teichoic acid biosynthesis I (B. subtilis)
1. Udp-N-Acetyl-D-Mannosamine:N-Acetyl-Beta-D-Glucosaminyldiphosphoundecaprenol Beta-1,4-N-Acetylmannosaminyltransferase, EC 2.4.1.187
   Undecaprenyl diphospho N-acetyl-glucosamine + UDP-N-acetyl-D-mannosamine <=> N-Acetyl-beta-D-mannosaminyl-1,4-N-acetyl-D- glucosaminyldiphosphoundecaprenol + UDP  (cytosol)

Tyrosine metabolism
1. 4-Hydroxyphenylpyruvate:oxygen oxidoreductase (decarboxylating), EC 1.2.3.13
   2 p-hydroxyphenylpyruvate + O2 => 2 4-Hydroxyphenylacetate + 2 CO2  (cytosol)

enterobacterial common antigen biosynthesis
1. Udp-N-Acetyl-D-Glucosamine:Undecaprenyl-Phosphate N-Acetyl-D-Glucosamine Phosphotransferase, EC 2.7.8.33
   UDP-N-acetylglucosamine + Undecaprenylphosphate <=> UMP + Undecaprenyl diphospho N-acetyl-glucosamine  (cytosol)

nitrate reduction V (assimilatory)
1. Nitrite reductase (NAD(P)H), EC 1.7.1.4
   4 H+ + Nitrite + 3 NADH-P-OR-NOP <=> 2 H2O + NH3 + 3 NAD(P)+  (cytosol)

4-aminophenol degradation
1. benzene-1,4-diol synthase, EC 3.5.4.-
   H2O + H+ + p-Aminophenol <=> NH3 + Quinol  (cytosol)

oleoresin monoterpene volatiles biosynthesis
1. (-)-Beta-Phellandrene Synthase, EC 4.2.3.52
   Geranyldiphosphate => PPi + H+ + (-)-beta-Phellandrene  (cytosol)

Monoterpenoid biosynthesis
1. Geranyl-Diphosphate Diphosphate-Lyase [Cyclizing, (-)-Endo-Fenchol-Forming], EC 4.2.3.10
   H2O + Geranyldiphosphate <=> Fenchyl alcohol + PPi + H+  (cytosol)

L-lysine biosynthesis I
1. L-Aspartate-4-Semialdehyde Hydro-Lyase (Adding Pyruvate And Cyclizing), EC 4.2.1.52
   Pyruvate + L-Aspartate4-semialdehyde => Dihydrodipicolinate + 2 H2O + H+  (cytosol)

iron reduction and absorption
1. RXN-9458.ce
   2 Fe2+ [extracellular] <=> 2 Fe2+ [cytosol]

archaetidylserine and archaetidylethanolamine biosynthesis
1. rxn46348_c, EC 1.3.1.101
   (2S)-2,3-bis{[(3R,7R,11R)-3,7,11,15-tetramethylhexadecyl]oxy}propyl phosphate + 8 NAD(P)+ <=> 2,3-Bis-O-(geranylgeranyl)glycerol 1-phosphate + 8 H+ + 8 NADH-P-OR-NOP  (cytosol)
2. rxn45744_c
   16 Oxidized-ferredoxins + (2S)-2,3-bis{[(3R,7R,11R)-3,7,11,15-tetramethylhexadecyl]oxy}propyl phosphate <=> 16 H+ + 2,3-Bis-O-(geranylgeranyl)glycerol 1-phosphate + 16 Reduced-ferredoxins  (cytosol)